5-phospho-alpha-D-ribose 1-diphosphate biosynthesis in Dyella tabacisoli

Class: Metabolic intermediate biosynthesis. Proteins placed by automatic annotation (unreviewed entries).

Sub-pathway: 5-phospho-alpha-D-ribose 1-diphosphate from D-ribose 5-phosphate (route I)
Step 1 of 1: ribose-phosphate diphosphokinase (EC 2.7.6.1). Genes: prs (DVJ77_10385, A0A369ULD7)
  D-ribose 5-phosphate + ATP = 5-phospho-alpha-D-ribose 1-diphosphate + AMP + H(+) [RHEA:15609]

Sub-pathway: 5-phospho-alpha-D-ribose 1-diphosphate from D-ribose 5-phosphate (route II)
Step 3 of 3: ribose 1,5-bisphosphate phosphokinase (EC 2.7.4.23). Genes: phnN (DVJ77_06765, A0A369USB8)
  alpha-D-ribose 1,5-bisphosphate + ATP = 5-phospho-alpha-D-ribose 1-diphosphate + ADP [RHEA:20109]
